A KEGG organism pathway
Organism: Aotus nancymaae (Ma's night monkey) (Eukaryotes > Animals > Mammals > Primates)
The steps and any description are KEGG's general ones. This genome's genes are matched to them by orthology.

Interactions and regulation (reference wiring, genes placed by orthology)
Key: -> activation, -| inhibition, => induced expression, =| repressed expression, --- binding, -+- dissociation, ..> indirect effect, -/- lost interaction, ... state change.
MAP2K5 -> MAPK7 (phosphorylation)
MAPK7 => PTGS2; MEF2C; JUN; CCND1; FOS; ELK1
OXT -> OXTR
OXTR -> 105725245 [GNAQ]; 105727565 [GNAS]/105727567 [GNAS]; GNAI1 group (GNAI1, GNAI2, GNAI3, GNAO1); CACNA1C group (CACNA1C, CACNA1D, CACNA1F, CACNA1S, CACNB1, CACNB2, CACNA2D1, CACNA2D2, CACNA2D3, CACNA2D4, CACNG1, CACNG2, CACNG3, CACNG4, CACNG5, CACNG6, CACNG7, CACNG8)
OXTR -> RHOA/105716793 [RHOA] (indirect effect)
105725245 [GNAQ] -> HRAS group (HRAS, KRAS, NRAS, 105730743 [NRAS]); PLCB1 group (PLCB1, PLCB4, PLCB2, PLCB3)
105725245 [GNAQ] -| KCNJ2/KCNJ12/KCNJ14
HRAS group -> RAF1
RAF1 -> MAP2K1/MAP2K2 (phosphorylation)
MAP2K1/MAP2K2 -> MAPK3/MAPK1 (phosphorylation)
MAPK3/MAPK1 -> PLA2G4F group (PLA2G4F, PLA2G4A, PLA2G4D, PLA2G4E, PLA2G4B) (phosphorylation)
MAPK3/MAPK1 => PTGS2; MEF2C; JUN; CCND1; FOS; ELK1
PLA2G4F group -> Arachidonate
PLCB1 group -> Diacylglycerol; D-myo-Inositol 1,4,5-trisphosphate
D-myo-Inositol 1,4,5-trisphosphate -> ITPR1/ITPR2/ITPR3
Diacylglycerol -> PRKCA/PRKCB/PRKCG
PRKCA/PRKCB/PRKCG -> CD38; EEF2K
PRKCA/PRKCB/PRKCG -> RAF1 (phosphorylation)
CD38 -> Cyclic ADP-ribose
Cyclic ADP-ribose -> TRPM2; RYR1/RYR2/RYR3
EEF2K -| EEF2 (phosphorylation)
RHOA/105716793 [RHOA] -> ROCK1/ROCK2
ROCK1/ROCK2 -| PPP1CA group (PPP1CA, PPP1CC, PPP1CB, PPP1R12A, PPP1R12B, 105724343 [PPP1C]) (phosphorylation)
PPP1CA group -> MYL9 group (MYL9, 105715942 [MYL6], 105716609 [MYL6], 105731301 [MYL6]) (dephosphorylation)
GNAI1 group -> KCNJ3 group (KCNJ3, KCNJ6, KCNJ9, KCNJ5)
GNAI1 group -| ADCY1 group (ADCY1, ADCY2, ADCY3, ADCY4, ADCY5, ADCY6, ADCY7, ADCY8, ADCY9)
GNAI1 group -> PLCB1 group; PIK3CG/PIK3R5/PIK3R6; SRC (indirect effect)
ADCY1 group -> 3',5'-Cyclic AMP
3',5'-Cyclic AMP -> PRKACB group (PRKACB, PRKACG, PRKACA, 105718960 [PKA], 105731947 [PKA])
PIK3CG/PIK3R5/PIK3R6 -> EGFR/135271862 [EGFR] (indirect effect)
EGFR/135271862 [EGFR] -> MAPK3/MAPK1 (indirect effect)
MAPK3/MAPK1 => CDKN1A
PLCB1 group -> EGFR/135271862 [EGFR] (indirect effect)
SRC -> EGFR/135271862 [EGFR] (indirect effect)
105727565 [GNAS]/105727567 [GNAS] -> ADCY1 group
Calcium cation -> PRKCA/PRKCB/PRKCG; CALML3 group (CALML3, CALML5, CALM3, CALML4, CALM1, CALML6, CALM2)
CALML3 group -> PPP3CC group (PPP3CC, PPP3CA, PPP3CB, PPP3R2, PPP3R1); CAMKK2; CAMK1D group (CAMK1D, CAMK1G, CAMK1, CAMK2B, CAMK2A, CAMK2G, CAMK2D, CAMK4, 105726635 [CAMK2]); MYLK3 group (MYLK3, MYLK2, MYLK4, MYLK)
PPP3CC group -> NFATC1 group (NFATC1, NFATC2, NFATC3, NFATC4) (dephosphorylation)
NFATC1 group => PTGS2; RGS2; RCAN1
CAMK1D group -> NOS3
NOS3 -> Nitric oxide
Nitric oxide -> GUCY1A1 group (GUCY1A1, GUCY1A2, GUCY1B1, 105726699 [GUCY1B])
GUCY1A1 group -> 3',5'-Cyclic GMP
CAMKK2 -> PRKAA2 group (PRKAA2, PRKAA1, PRKAB1, PRKAB2, PRKAG1, PRKAG2, PRKAG3, 105721899 [PRKAG], 105723719 [PRKAG])
MYLK3 group -> MYL9 group (phosphorylation)
NPPA -> NPR1/NPR2
NPR1/NPR2 -> 3',5'-Cyclic GMP

Genes
MYLK3 (105712283): myosin-light-chain kinase [K00907; EC 2.7.11.18]
MYLK2 (105719257): myosin-light-chain kinase [K00907; EC 2.7.11.18]
MYLK4 (105725729): myosin-light-chain kinase [K00907; EC 2.7.11.18]
MYLK (105733655): myosin-light-chain kinase [K00907; EC 2.7.11.18]
CD38 (105730927): ADP-ribosyl cyclase 1 [K01242; EC 3.2.2.6, 2.4.99.20]
CALML3 (105710857): calmodulin-like protein 3 [K02183]
CALML5 (105710863): calmodulin-like protein 5 [K02183]
CALM3 (105713083): calmodulin-3 [K02183]
CALML4 (105716601): LOW QUALITY PROTEIN: calmodulin-like protein 4 [K02183]
CALM1 (105717755): calmodulin-1 [K02183]
CALML6 (105727773): calmodulin-like protein 6 isoform X1 [K02183]
CALM2 (105731825): calmodulin-2 [K02183]
PRKCA (105718208): protein kinase C alpha type isoform X3 [K02677; EC 2.7.11.13]
HRAS (105719851): (RefSeq) GTPase HRas [K02833]
EEF2 (105705974): elongation factor 2 [K03234]
OXTR (105730050): oxytocin receptor [K04229]
PRKACB (105710314): cAMP-dependent protein kinase catalytic subunit beta isoform X1 [K04345; EC 2.7.11.11]
PRKACG (105718555): LOW QUALITY PROTEIN: cAMP-dependent protein kinase catalytic subunit gamma [K04345; EC 2.7.11.11]
105718960: protein kinase A [K04345; EC 2.7.11.11]
PRKACA (105720944): cAMP-dependent protein kinase catalytic subunit alpha isoform X1 [K04345; EC 2.7.11.11]
105731947: protein kinase A [K04345; EC 2.7.11.11]
PPP3CC (105705353): serine/threonine-protein phosphatase 2B catalytic subunit [K04348; EC 3.1.3.16]
PPP3CA (105706267): serine/threonine-protein phosphatase 2B catalytic subunit [K04348; EC 3.1.3.16]
PPP3CB (105722614): serine/threonine-protein phosphatase 2B catalytic subunit [K04348; EC 3.1.3.16]
EGFR (105721853): epidermal growth factor receptor [K04361; EC 2.7.10.1]
135271862: epidermal growth factor receptor [K04361; EC 2.7.10.1]
RAF1 (105730825): RAF proto-oncogene serine/threonine-protein kinase [K04366; EC 2.7.11.1]
MAP2K1 (105718717): mitogen-activated protein kinase kinase 1 [K04368; EC 2.7.12.2]
MAP2K2 (105706136): mitogen-activated protein kinase kinase 2 [K04369; EC 2.7.12.2]
MAPK3 (105725499): mitogen-activated protein kinase 1/3 [K04371; EC 2.7.11.24]
MAPK1 (105726903): mitogen-activated protein kinase 1/3 [K04371; EC 2.7.11.24]
ELK1 (105734548): ETS domain-containing protein Elk-1 [K04375]
FOS (105707245): (RefSeq) protein c-Fos [K04379]
NFATC1 (105731635): nuclear factor of activated T-cells, cytoplasmic 1 [K04446]
JUN (105710356): transcription factor AP-1 [K04448]
MEF2C (105734652): MADS-box transcription enhancer factor 2C [K04454]
MAP2K5 (105716633): mitogen-activated protein kinase kinase 5 [K04463; EC 2.7.12.2]
MAPK7 (105730712): mitogen-activated protein kinase 7 [K04464; EC 2.7.11.24]
CCND1 (105717648): G1/S-specific cyclin-D1 [K04503]
105716793: transforming protein RhoA [K04513]
RHOA (105727691): (RefSeq) transforming protein RhoA [K04513]
ROCK1 (105712079): Rho-associated protein kinase 1 [K04514; EC 2.7.11.39]
CAMK2B (105708081): calcium/calmodulin-dependent protein kinase type II subunit beta isoform X1 [K04515; EC 2.7.11.17]
CAMK2A (105716406): calcium/calmodulin-dependent protein kinase type II subunit alpha isoform X2 [K04515; EC 2.7.11.17]
CAMK2G (105722581): calcium/calmodulin-dependent protein kinase type II subunit gamma isoform X1 [K04515; EC 2.7.11.17]
105726635: calcium/calmodulin-dependent protein kinase (CaM kinase) II [K04515; EC 2.7.11.17]
CAMK2D (105731929): calcium/calmodulin-dependent protein kinase type II subunit delta isoform X1 [K04515; EC 2.7.11.17]
GNAO1 (105714057): guanine nucleotide-binding protein G(o) subunit alpha [K04534]
GNAI1 (105726943): guanine nucleotide-binding protein G(i) subunit alpha [K04630]
GNAI2 (105727720): guanine nucleotide-binding protein G(i) subunit alpha [K04630]
GNAI3 (105727858): guanine nucleotide-binding protein G(i) subunit alpha [K04630]
105727565: guanine nucleotide-binding protein G(s) subunit alpha [K04632]
105727567: guanine nucleotide-binding protein G(s) subunit alpha [K04632]
105725245: guanine nucleotide-binding protein G(q) subunit alpha [K04634]
CACNA1C (105733730): voltage-dependent calcium channel L type alpha-1C [K04850]
CACNA1D (105722924): voltage-dependent calcium channel L type alpha-1D [K04851]
CACNA1F (105730410): voltage-dependent calcium channel L type alpha-1F [K04853]
CACNA1S (105721932): voltage-dependent calcium channel L type alpha-1S [K04857]
CACNA2D1 (105726650): voltage-dependent calcium channel alpha-2/delta-1 [K04858]
CACNA2D2 (105727736): voltage-dependent calcium channel alpha-2/delta-2 [K04859]
CACNA2D3 (105722858): voltage-dependent calcium channel alpha-2/delta-3 [K04860]
CACNA2D4 (105733745): voltage-dependent calcium channel alpha-2/delta-4 [K04861]
CACNB1 (105717013): voltage-dependent calcium channel beta-1 [K04862]
CACNB2 (105726142): voltage-dependent calcium channel beta-2 [K04863]
CACNG1 (105718211): voltage-dependent calcium channel gamma-1 [K04866]
CACNG2 (105733750): voltage-dependent calcium channel gamma-2 [K04867]
CACNG3 (105725612): voltage-dependent calcium channel gamma-3 [K04868]
CACNG4 (105718289): voltage-dependent calcium channel gamma-4 [K04869]
CACNG5 (105718317): voltage-dependent calcium channel gamma-5 [K04870]
CACNG6 (105732533): voltage-dependent calcium channel gamma-6 [K04871]
CACNG7 (105732525): voltage-dependent calcium channel gamma-7 [K04872]
CACNG8 (105732501): voltage-dependent calcium channel gamma-8 [K04873]
ITPR1 (105730754): inositol 1,4,5-trisphosphate receptor type 1 [K04958]
ITPR2 (105720568): inositol 1,4,5-trisphosphate receptor type 2 isoform X1 [K04959]
ITPR3 (105723551): inositol 1,4,5-trisphosphate receptor type 3 [K04960]
RYR1 (105707652): ryanodine receptor 1 [K04961]
RYR2 (105721991): ryanodine receptor 2 [K04962]
RYR3 (105729095): ryanodine receptor 3 [K04963]
TRPM2 (105713269): transient receptor potential cation channel subfamily M member 2 [K04977; EC 3.6.1.13]
KCNJ2 (105718179): potassium inwardly-rectifying channel subfamily J member 2 [K04996]
KCNJ3 (105719015): potassium inwardly-rectifying channel subfamily J member 3 [K04997]
KCNJ5 (105729416): potassium inwardly-rectifying channel subfamily J member 5 [K04999]
KCNJ6 (105712467): potassium inwardly-rectifying channel subfamily J member 6 [K05000]
KCNJ9 (105715370): potassium inwardly-rectifying channel subfamily J member 9 [K05002]
KCNJ12 (105723625): potassium inwardly-rectifying channel subfamily J member 12/18 [K05005]
KCNJ14 (105713107): potassium inwardly-rectifying channel subfamily J member 14 [K05007]
OXT (105719117): oxytocin-neurophysin 1 [K05243]
SRC (105719155): proto-oncogene tyrosine-protein kinase Src isoform X1 [K05704; EC 2.7.10.2]
PLCB1 (105719088): 1-phosphatidylinositol 4,5-bisphosphate phosphodiesterase beta-1 isoform X1 [K05858; EC 3.1.4.11]
PLCB4 (105719371): 1-phosphatidylinositol 4,5-bisphosphate phosphodiesterase beta-4 isoform X1 [K05858; EC 3.1.4.11]
PLCB2 (105724146): 1-phosphatidylinositol 4,5-bisphosphate phosphodiesterase beta-2 isoform X1 [K05858; EC 3.1.4.11]
PLCB3 (105724477): 1-phosphatidylinositol 4,5-bisphosphate phosphodiesterase beta-3 isoform X1 [K05858; EC 3.1.4.11]
CAMK4 (105731963): calcium/calmodulin-dependent protein kinase IV [K05869; EC 2.7.11.17]
PPP3R2 (105727320): serine/threonine-protein phosphatase 2B regulatory subunit [K06268]
PPP3R1 (105733274): serine/threonine-protein phosphatase 2B regulatory subunit [K06268]
PPP1CA (105717609): serine/threonine-protein phosphatase PP1-alpha catalytic subunit [K06269; EC 3.1.3.16]
105724343: serine\/threonine-protein phosphatase PP1-gamma catalytic subunit-like [K06269; EC 3.1.3.16]
PPP1CC (105728614): serine/threonine-protein phosphatase PP1-gamma catalytic subunit [K06269; EC 3.1.3.16]
PPP1CB (105733161): serine/threonine-protein phosphatase PP1-beta catalytic subunit [K06269; EC 3.1.3.16]
PPP1R12A (105709893): protein phosphatase 1 regulatory subunit 12A [K06270]
CDKN1A (105723503): cyclin-dependent kinase inhibitor 1A [K06625]
PRKAA2 (105710202): (RefSeq) 5'-AMP-activated protein kinase catalytic subunit alpha-2 [K07198; EC 2.7.11.31]
PRKAA1 (105722415): (RefSeq) 5'-AMP-activated protein kinase catalytic subunit alpha-1 isoform X1 [K07198; EC 2.7.11.31]
PRKAB1 (105728555): 5'-AMP-activated protein kinase, regulatory beta subunit [K07199]
PRKAB2 (105730647): 5'-AMP-activated protein kinase, regulatory beta subunit [K07199]
PRKAG1 (105709381): 5'-AMP-activated protein kinase, regulatory gamma subunit [K07200]
PRKAG2 (105711203): 5'-AMP-activated protein kinase, regulatory gamma subunit [K07200]
PRKAG3 (105712888): 5'-AMP-activated protein kinase, regulatory gamma subunit [K07200]
105721899: 5'-AMP-activated protein kinase, regulatory gamma subunit [K07200]
105723719: 5'-AMP-activated protein kinase, regulatory gamma subunit [K07200]
CAMKK2 (105728810): calcium/calmodulin-dependent protein kinase kinase 2 [K07359; EC 2.7.11.17]
KRAS (105720562): (RefSeq) GTPase KRas isoform X1 [K07827]
NRAS (105727008): (RefSeq) GTPase NRas isoform X1 [K07828]
105730743: GTPase HRas-like [K07828]
ADCY1 (105721461): adenylate cyclase type 1 [K08041; EC 4.6.1.1]
ADCY2 (105732981): adenylate cyclase type 2 [K08042; EC 4.6.1.1]
ADCY3 (105717935): adenylate cyclase type 3 isoform X1 [K08043; EC 4.6.1.1]
ADCY4 (105727843): adenylate cyclase type 4 isoform X1 [K08044; EC 4.6.1.1]
ADCY5 (105733651): adenylate cyclase type 5 isoform X2 [K08045; EC 4.6.1.1]
ADCY6 (105709451): adenylate cyclase type 6 isoform X3 [K08046; EC 4.6.1.1]
ADCY7 (105730804): adenylate cyclase type 7 [K08047; EC 4.6.1.1]
ADCY8 (105723783): adenylate cyclase type 8 isoform X1 [K08048; EC 4.6.1.1]
ADCY9 (105709814): adenylate cyclase type 9 isoform X1 [K08049; EC 4.6.1.1]
EEF2K (105725444): elongation factor 2 kinase [K08292; EC 2.7.11.20]
CAMK1D (105710908): calcium/calmodulin-dependent protein kinase I [K08794; EC 2.7.11.17]
CAMK1G (105722068): calcium/calmodulin-dependent protein kinase I [K08794; EC 2.7.11.17]
CAMK1 (105730380): calcium/calmodulin-dependent protein kinase I [K08794; EC 2.7.11.17]
PTGS2 (105711770): prostaglandin-endoperoxide synthase 2 [K11987; EC 1.14.99.1]
GUCY1A1 (105714544): guanylate cyclase soluble subunit alpha [K12318; EC 4.6.1.2]
GUCY1A2 (105732403): guanylate cyclase soluble subunit alpha [K12318; EC 4.6.1.2]
GUCY1B1 (105714543): guanylate cyclase soluble subunit beta [K12319; EC 4.6.1.2]
105726699: guanylate cyclase soluble subunit beta [K12319; EC 4.6.1.2]
NPR1 (105733626): atrial natriuretic peptide receptor 1 [K12323; EC 4.6.1.2]
NPR2 (105724597): atrial natriuretic peptide receptor 2 [K12324; EC 4.6.1.2]
PPP1R12B (105722173): protein phosphatase 1 regulatory subunit 12B [K12329]
NPPA (105731777): natriuretic peptide A [K12334]
105715942: myosin light polypeptide 6 isoform X2 [K12751]
105716609: myosin light polypeptide 6-like [K12751]
105731301: myosin light polypeptide 6-like [K12751]
MYL9 (105719168): myosin regulatory light chain 9 [K12755]
NOS3 (105710740): nitric-oxide synthase, endothelial [K13242; EC 1.14.13.39]
PLA2G4F (105710076): cytosolic phospholipase A2 zeta [K16342; EC 3.1.1.4]
PLA2G4A (105711755): cytosolic phospholipase A2 [K16342; EC 3.1.1.4]
PLA2G4D (105724074): cytosolic phospholipase A2 delta [K16342; EC 3.1.1.4]
PLA2G4E (105724095): cytosolic phospholipase A2 epsilon isoform X1 [K16342; EC 3.1.1.4]
PLA2G4B (105724098): cytosolic phospholipase A2 beta isoform X1 [K16342; EC 3.1.1.4]
NFATC2 (105727522): nuclear factor of activated T-cells, cytoplasmic 2 [K17332]
NFATC3 (105706783): nuclear factor of activated T-cells, cytoplasmic 3 [K17333]
NFATC4 (105727884): nuclear factor of activated T-cells, cytoplasmic 4 [K17334]
ROCK2 (105707777): Rho-associated protein kinase 2 [K17388; EC 2.7.11.39]
RCAN1 (105712721): (RefSeq) calcipressin-1 isoform X1 [K17901]
RGS2 (105711794): regulator of G-protein signaling 2 [K18154]
PRKCB (105725611): protein kinase C beta type isoform X1 [K19662; EC 2.7.11.13]
PRKCG (105732524): protein kinase C gamma type isoform X1 [K19663; EC 2.7.11.13]
PIK3CG (105720275): (RefSeq) phosphatidylinositol 4,5-bisphosphate 3-kinase catalytic subunit gamma isoform [K21289; EC 2.7.1.153]
PIK3R5 (105720843): (RefSeq) phosphoinositide 3-kinase regulatory subunit 5 isoform X1 [K21290]
PIK3R6 (105720845): (RefSeq) phosphoinositide 3-kinase regulatory subunit 6 isoform X1 [K21290]

The pathway described above: Oxytocin signaling pathway - Aotus nancymaae (Ma's night monkey)
KEGG pathway anan04921
Class: Organismal Systems > Endocrine system

Oxytocin (OT) is a nonapeptide synthesized by the magno-cellular neurons located in the supraoptic (SON) and paraventricular (PVN) nuclei of the hypothalamus. It exerts a wide variety of central and peripheral effects. However, its best-known and most well-established roles are stimulation of uterine contractions during parturition and milk release during lactation. Oxytocin also influences cardiovascular regulation and various social behaviors. The actions of OT are all mediated by one type of OT receptor (OTR). This is a transmembrane receptor belonging to the G-protein-coupled receptor superfamily. The main signaling pathway is the Gq/PLC/Ins3 pathway, but the MAPK and the RhoA/Rho kinase pathways are also activated, contributing to increased prostaglandin production and direct contractile effect on myometrial cells. In the cardiovascular system, OTR is associated with the ANP-cGMP and NO-cGMP pathways, which reduce the force and rate of contraction and increase vasodilatation.
